AGORA2 Caecibacter massiliensis DSM 100188, a genome-scale metabolic model of Caecibacter massiliensis DSM 100188: subsystems with one or two reactions

Aminobenzoate degradation
- 4-nitrophenyl phosphate(2-) + H2O → H+ + phosphate + 4-Hydroxynitrobenzene, p-Nitrophenol in the cytosol. 4-Nitrophenyl phosphate phosphohydrolase (EC 3.1.3.1, 3.1.3.2, 3.1.3.41), encoded by BQ2660_RS04820.
- Benzamide + H2O → benzoate + Ammonium in the cytosol. Acylamide aminohydrolase (EC 3.5.1.4), encoded by BQ2660_RS04000.

Benzoate degradation
- 2-Carboxy-2,5-dihydro-5-oxofuran-2-acetate + H+ → 5-Oxo-4,5-dihydrofuran-2-acetate + CO2 in the cytosol. 4-carboxymuconolactone decarboxylase (EC 4.1.1.44), encoded by BQ2660_RS11230.

Nucleotide sugar metabolism
- dTTP + D-Glucose 1-phosphate + H+ → dTDP-glucose(2-) + Diphosphate in the cytosol. Glucose-1-Phosphate Thymidylyltransferase (EC 2.7.7.24), no gene assigned.
- dTDP-glucose(2-) → dTDP-4-dehydro-6-deoxy-alpha-D-glucose(2-) + H2O in the cytosol. DTDPglucose 4, 6-Dehydratase (EC 4.2.1.46), encoded by BQ2660_RS00440 or BQ2660_RS11850.

Tetrahydrobiopterin metabolism
- GTP + H2O → 7,8-dihydroneopterin 3-triphosphate(4-) + Formate + H+ in the cytosol. GTP Cyclohydrolase I (EC 3.5.4.16), encoded by BQ2660_RS02030 or BQ2660_RS11550.

Miscellaneous
- CO2 + H2O ⇌ H+ + Bicarbonate in the cytosol. Carboxylic Acid Dissociation (EC 4.2.1.1), encoded by BQ2660_RS06980.

Nitrogen metabolism
- H2O + NAD+ + Ammonium ⇌ 2 H+ + Hydroxylamine + NADH in the cytosol. NADH:hydroxylamine oxidoreductase, encoded by BQ2660_RS05145.

Unassigned
- H+ + Oxaloacetate → CO2 + Pyruvate in the cytosol. Oxaloacetate Decarboxylase (EC 1.1.1.38, 1.1.1.40, 4.1.1.-, 4.1.1.3), encoded by BQ2660_RS11495.
- ATP + D-glycerate → 3-Phospho-D-glycerate + ADP + H+ in the cytosol. ATP:(R)-Glycerate 3-Phosphotransferase Ec:2.7.1.31, encoded by BQ2660_RS02195 or BQ2660_RS02585.

Oxidative phosphorylation
- H2O + Diphosphate → H+ + 2 phosphate in the cytosol. Inorganic Diphosphatase (EC 3.6.1.1), encoded by BQ2660_RS11990.

Propanoate metabolism
- ATP + Bicarbonate + Propanoyl-CoA → ADP + H+ + (S)-methylmalonyl-CoA(5-) + phosphate in the cytosol. Propionyl-CoA carboxylase (EC 6.4.1.3), encoded by BQ2660_RS11485.
- phosphate + Propanoyl-CoA → CoA + Propanoyl phosphate in the cytosol. Phosphate acetyltransferase (EC 2.3.1.8), encoded by BQ2660_RS04990.

Histone phosphorylation
- galactitol + Protein N-pros-phosphohistidine → Galactitol 1-phosphate + Protein histidine in the cytosol. Protein-N(pai)-phosphohistidine:sugar N(pai)-phosphotransferase, encoded by BQ2660_RS07040 or BQ2660_RS07040 or BQ2660_RS07040.

Lipoate metabolism
- ATP + Lipoate ⇌ lipoyl-AMP(1-) + Diphosphate in the cytosol. RE1944 (EC 2.3.1.65), encoded by BQ2660_RS07445 or BQ2660_RS07450.

Sulfur metabolism
- H+ + NADPH + Oxidized thioredoxin ⇌ NADP+ + Reduced thioredoxin in the cytosol. Thioredoxin reductase (EC 1.8.1.9), encoded by BQ2660_RS10350.

CoA catabolism
- N-[(R)-pantothenoyl]-L-cysteinate + ATP ⇌ N-((R)-4-Phosphopantothenoyl)-L-cysteine + ADP + H+ in the cytosol. ATP:Pantothenate 4-Phosphotransferase (EC 2.7.1.33), encoded by BQ2660_RS08190.